Signaling by MET

Organism: Mus musculus
Source: Reactome R-MMU-6806834

Inferred computationally, by protein orthology, from the curated human pathway; names of forms and residue numbers follow that pathway's proteins.

Part of: Signaling by Receptor Tyrosine Kinases
Contains the pathways:
- MET activates PTPN11
- MET Receptor Activation
- MET promotes cell motility
- MET activates STAT3
- MET activates RAS signaling
- Negative regulation of MET activity
- MET receptor recycling
- MET activates PI3K/AKT signaling

PMID: 1827664, 15218027, 10871282, 7854453, 18614017, 16782899, 12948444, 15167892, 21102609, 7513258, 11430831, 15180923, 8208547, 6590967, 16113677, 17662939, 12726861, 8302603, 9038378, 16461907, 8384622, 11081636, 9070211, 15070743, 22270953, 9407027, 10734310, 1655790, 9140397, 7731718, 12147692, 17403932, 7651534, 15249655, 24518591, 19996456, 14685170, 20802513, 7854452, 15301554, 7708691, 12006644, 1846706, 10521801, 19881549, 25992381, 10648629, 10753869, 2423252

Participating genes (sub-pathways included) (62): 7748, 8966, Arf6, C113802, C119619, Cbl, Crk, Crkl, Dock7, Eps15, Gab1, Gga3, Grb2, Hgf, Hgfac, Hgs, Hpn, Hras, Itga2, Itga3, Itgb1, Kras, Lama4, Lrig1, Megf11, Met, Muc20, Nras, Pik3ca, Pik3r1, Ptk2, Ptpn1, Ptpn11, Ptpn2, Ptprj, Rab4a, Rab4b, Rac1, Ranbp10, Ranbp9, Rap1a, Rap1b, Rapgef1, Rps27a, Sh3gl1, Sh3gl2, Sh3gl3, Sh3kbp1, Shc1, Sos1, Spint1, Spint2, Src, Stam, Stam2, Stat3, Tns3, Tns4, Uba52, Ubb, Ubc, Usp8